A KEGG organism pathway
Organism: Mesomycoplasma molare (Prokaryotes > Bacteria > Mycoplasmatota > Mesomycoplasma)
Projected from a reference pathway through KEGG orthologs, so not all of it need apply to this organism.
Only part of this genome's gene assignments is listed here.

## Reactions
Enzyme N6-(dihydrolipoyl)lysine <=> Enzyme N6-(lipoyl)lysine. Enzyme N6-(dihydrolipoyl)lysine + NAD+ <=> Enzyme N6-(lipoyl)lysine + NADH + H+ (R07618, EC 1.8.1.4). Catalysed by dihydrolipoyl dehydrogenase: lpdA (NX772_00915).
Pyruvate + Thiamin diphosphate => 2-(alpha-Hydroxyethyl)thiamine diphosphate. Pyruvate + Thiamin diphosphate <=> 2-(alpha-Hydroxyethyl)thiamine diphosphate + CO2 (R00014, EC 1.2.4.1). Catalysed by pyruvate dehydrogenase E1 component subunit alpha: pdhA (NX772_00900).
2-(alpha-Hydroxyethyl)thiamine diphosphate + Enzyme N6-(lipoyl)lysine <=> [Dihydrolipoyllysine-residue acetyltransferase] S-acetyldihydrolipoyllysine + Thiamin diphosphate (R03270, EC 1.2.4.1). Catalysed by pyruvate dehydrogenase E1 component subunit alpha: pdhA.
[Dihydrolipoyllysine-residue acetyltransferase] S-acetyldihydrolipoyllysine <=> Acetyl-CoA + Enzyme N6-(dihydrolipoyl)lysine. Acetyl-CoA + Enzyme N6-(dihydrolipoyl)lysine <=> CoA + [Dihydrolipoyllysine-residue acetyltransferase] S-acetyldihydrolipoyllysine (R02569, EC 2.3.1.12). Catalysed by pyruvate dehydrogenase E2 component (dihydrolipoyllysine-residue acetyltransferase): NX772_00910.

This pathway is Citrate cycle (TCA cycle) - Mesomycoplasma molare.
KEGG pathway mmol00020
Class: Metabolism > Carbohydrate metabolism

The citrate cycle (TCA cycle, Krebs cycle) is an important aerobic pathway for the final steps of the oxidation of carbohydrates and fatty acids. The cycle starts with acetyl-CoA, the activated form of acetate, derived from glycolysis and pyruvate oxidation for carbohydrates and from beta oxidation of fatty acids. The two-carbon acetyl group in acetyl-CoA is transferred to the four-carbon compound of oxaloacetate to form the six-carbon compound of citrate. In a series of reactions two carbons in citrate are oxidized to CO2 and the reaction pathway supplies NADH for use in the oxidative phosphorylation and other metabolic processes. The pathway also supplies important precursor metabolites including 2-oxoglutarate. At the end of the cycle the remaining four-carbon part is transformed back to oxaloacetate. According to the genome sequence data, many organisms seem to lack genes for the full cycle, but contain genes for specific segments.
